Path2Models BMID000000141580: Naphthalene degradation
Organism: Debaryomyces hansenii (strain ATCC 36239 / CBS 767 / JCM 1990 / NBRC 0083 / IGC 2968)
1 reaction and 1 gene.
The model assigns no subsystems; reactions are grouped by the KEGG pathway of their KEGG reaction, so a group may be only a fragment of its pathway. Arrows are two-way because the pipeline did not curate directions.

- 2 H(+) + NADH(2-) + salicylate + dioxygen ⇌ CO(2) + catechol + H2O + NAD(+) in the intracellular. salicylate,NADH:oxygen oxidoreductase (1-hydroxylating, decarboxylating) (EC 1.14.13.1), encoded by DEHA2F17820g.